APC/C:Cdc20 mediated degradation of mitotic proteins

Organism: Canis familiaris
Source: Reactome R-CFA-176409; GO: regulation of exit from mitosis (GO:0007096)

Inferred computationally, by protein orthology, from the curated human pathway; names of forms and residue numbers follow that pathway's proteins.

Part of: Activation of APC/C and APC/C:Cdc20 mediated degradation of mitotic proteins
Sub-pathways:
- APC:Cdc20 mediated degradation of cell cycle proteins prior to satisfation of the cell cycle checkpoint
- APC/C:Cdc20 mediated degradation of Securin
- APC/C:Cdc20 mediated degradation of Cyclin B

Evidence (PubMed): 10465783, 15949434

Steps:

1. Activation of APC/C:Cdc20 by dissociation of Cdc20:phospho-APC/C from Cdc20:phospho-APC/C:Mad2:Bub3:BubR1
Reaction: MCC:APC/C complex -> CDC20:p-APC/C + hBUBR1:hBUB3:MAD2* complex
Compartment: cytosol
Where:
  MCC:APC/C complex = complex of Mitotic checkpoint complex, phosphorylated anaphase promoting complex (APC/C)
  Mitotic checkpoint complex = complex of BUB3, MAD2L1, CDC20, BUB1B
  phosphorylated anaphase promoting complex (APC/C) = complex of ANAPC4, UBE2C, ANAPC15, ANAPC5, CDC16, ANAPC10, ANAPC1, UBE2S, CDC26, ANAPC11, CDC23 (GFRA3), ANAPC16, ANAPC2 (TMEM210), UBE2E1, CDC27, ANAPC7, UBE2D1 (LOC119876769)
  CDC20:p-APC/C = complex of phosphorylated anaphase promoting complex (APC/C), CDC20
  hBUBR1:hBUB3:MAD2* complex = complex of BUB3, MAD2L1, BUB1B
Evidence (PubMed): 11535616
Follows, from another pathway: Binding of the MCC complex to the APC/C complex (in Inactivation of APC/C via direct inhibition of the APC/C complex); Degradation multiubiquitinated Cyclin A (in Cdc20:Phospho-APC/C mediated degradation of Cyclin A)
Leads on, in another pathway, to: Dissociation of Cdc20 from APC/C complex (in Conversion from APC/C:Cdc20 to APC/C:Cdh1 in late anaphase); Association of Securin with Cdc20:APC/C complex (in Separation of Sister Chromatids); Association of Cyclin B:Cdc2 with Cdc20:APC/C complex (in APC/C:Cdc20 mediated degradation of Cyclin B)

Genes (sub-pathways included) (63): A0A8I3NMS6, A0A8I3NUE4, A0A8I3P6M7, A0A8I3PFZ3, A0A8I3PJW0, ADRM1, ANAPC1, ANAPC10, ANAPC11, ANAPC15, ANAPC16, ANAPC4, ANAPC5, ANAPC7, BUB1B, BUB3, CCNA1, CCNA2, CCNB1, CDC16, CDC20, CDC26, CDC27, CDK1, GFRA3, LOC100686569, LOC119876769, MAD2L1, NEK2, PSMA1, PSMA2, PSMA3, PSMA4, PSMA5, PSMA7, PSMB1, PSMB2, PSMB3, PSMB5, PSMB6, PSMB7, PSMC1, PSMC2, PSMC3, PSMC4, PSMC5, PSMC6, PSMD1, PSMD11, PSMD12, PSMD13, PSMD2, PSMD3, PSMD6, PSMD7, PSMD8, PTTG1, RPS27A, TMEM210, UBA52, UBE2C, UBE2E1, UBE2S